Pathway: Virion - Flavivirus and Alphavirus - Otolemur garnettii (small-eared galago)
KEGG pathway oga03264
Organism: Otolemur garnettii (small-eared galago) (Eukaryotes > Animals > Mammals > Primates)
Derived from the reference map by orthology, which does not show that the pathway is active here.
Class: Genetic Information Processing > Information processing in viruses

[Genes]
- TYRO3 (100965092): tyrosine-protein kinase receptor TYRO3 [K05116; EC 2.7.10.1]
- 100942173: CD209 antigen-like protein 2 [K06563]
- 100966443: CD209 antigen-like [K06563]
- PHB1 (100947959): prohibitin [K17080]
- HAVCR1 (100957570): hepatitis A virus cellular receptor 1 [K20413]
- MXRA8 (100941151): matrix remodeling-associated protein 8 [K24402]
